Pathway: Peroxisome - Abyssicoccus albus
KEGG pathway sbac04146
Organism: Abyssicoccus albus (Prokaryotes > Bacteria > Bacilli > Abyssicoccus)
Projected from a reference pathway through KEGG orthologs, so not all of it need apply to this organism.
Class: Cellular Processes > Transport and catabolism

## Genes
  BVH56_05850: NADP-dependent isocitrate dehydrogenase [K00031; EC 1.1.1.42]
  BVH56_01640: catalase [K03781; EC 1.11.1.6]
  BVH56_03665: superoxide dismutase [K04564; EC 1.15.1.1]
